Fatty acid activation in Nocardiopsis lucentensis DSM 44048
Subsystem of EMBL GEMs Nocardiopsis lucentensis DSM 44048, a genome-scale metabolic model of Nocardiopsis lucentensis DSM 44048. It holds 3 reactions and 4 genes.
The model file names no subsystems; reactions are grouped by the subsystem or pathway that their identifiers have in BiGG, VMH, KEGG or MetaCyc, so a group may be only a fragment of its pathway.

reaction | equation | compartment | EC | gene rule | PMID
Fatty acid  CoA ligase  hexadecanoate | ATP + Coenzyme A + Hexadecanoate (n-C16:0) → AMP + Palmitoyl-CoA (n-C16:0CoA) + Diphosphate | cytosol | 6.2.1.3 | WP_017599286.1 or WP_017600019.1 or WP_017600884.1 or WP_017601588.1 | -
Fatty acid  CoA ligase  hexadecenoate | ATP + Coenzyme A + Hexadecenoate (n-C16:1) → AMP + Hexadecenoyl-CoA (n-C16:1CoA) + Diphosphate | cytosol | - | WP_017599286.1 or WP_017600884.1 or WP_017601588.1 | -
Fatty acid  CoA ligase  octadecenoate | ATP + Coenzyme A + Octadecenoate (n-C18:1) → AMP + Octadecenoyl-CoA (n-C18:1CoA) + Diphosphate | cytosol | - | WP_017599286.1 or WP_017600884.1 or WP_017601588.1 | -

Genes: WP_017599286.1, WP_017600019.1, WP_017600884.1, WP_017601588.1